L-proline degradation into L-glutamate in Oryzicola mucosus

Class: Amino-acid degradation. Proteins placed by automatic annotation (unreviewed entries).

Sub-pathway: L-glutamate from L-proline
Step 2 of 2: L-glutamate gamma-semialdehyde dehydrogenase (EC 1.2.1.88); proline dehydrogenase (EC 1.5.5.2). Genes: putA (ICI42_17225, A0A8J6U3D9)
  L-glutamate 5-semialdehyde + NAD(+) + H2O = L-glutamate + NADH + 2 H(+) [RHEA:30235]
  L-proline + a quinone = (S)-1-pyrroline-5-carboxylate + a quinol + H(+) [RHEA:23784]
